Organism: Pisum sativum
Source: MapMan bin assignment (PLAZA 5.0)

Genes assigned to this bin (1):
- Psat1g221240

MapMan bin: Protein translocation > nucleus > nucleocytoplasmic transport > cargo receptor activities > import karyopherin (IMB4)
Identifier: 23.5.1.2.5
Parent bin: Protein translocation > nucleus > nucleocytoplasmic transport > cargo receptor activities
